MapMan bin: Cell cycle organisation > germline development > embryogenesis
Species: Coffea canephora
Database: MapMan bin assignment (PLAZA 5.0)
Identifier: 13.7.4
Parent bin: Cell cycle organisation > germline development
Child terms with annotated genes: Cell cycle organisation > germline development > embryogenesis > regulatory factor (GEX1) (1); Cell cycle organisation > germline development > embryogenesis > regulatory factor (GEX3) (1); Cell cycle organisation > germline development > embryogenesis > regulatory factor (GCD1) (1); Cell cycle organisation > germline development > embryogenesis > E3 ubiquitin protein ligase (RHF) (3)

Cell cycle organisation > germline development > embryogenesis > regulatory factor (GEX1) (1):
Cc02_g09200

Cell cycle organisation > germline development > embryogenesis > regulatory factor (GEX3) (1):
- Cc07_g05000

Cell cycle organisation > germline development > embryogenesis > regulatory factor (GCD1) (1):
Cc01_g06370

Cell cycle organisation > germline development > embryogenesis > E3 ubiquitin protein ligase (RHF) (3):
- Cc01_g07960
- Cc03_g03310
- Cc06_g06910
